KDO(2)-lipid A biosynthesis in Acidisphaera rubrifaciens HS-AP3

Class: Glycolipid biosynthesis. Proteins placed by automatic annotation (unreviewed entries).

Other members. Genes: acpP (Asru_1039_03, A0A0D6PBF3)
